Organism: Rattus norvegicus

Inferred computationally, by protein orthology, from the curated human pathway; names of forms and residue numbers follow that pathway's proteins.

Steps:

Step 1. EPO:phospho-EPOR:phospho-JAK2:LYN:IRS2:phospho-CRKL:RAPGEF1:phospho-SHC1 binds GRB2:VAV1
EPO:p-8Y-EPOR:p-12Y-JAK2:LYN:IRS2:p-CRKL:RAPGEF1:p-Y-SHC1 [plasma membrane] + GRB2-1:VAV1 [cytosol] -> EPO:p-8Y-EPOR:p-12Y-JAK2:LYN:IRS2:p-CRKL:RAPGEF1:p-Y-SHC1:GRB2:VAV1 [plasma membrane]
Where:
  EPO:p-8Y-EPOR:p-12Y-JAK2:LYN:IRS2:p-CRKL:RAPGEF1:p-Y-SHC1 = complex of EPO:p-8Y-EPOR:p-12Y-JAK2:LYN:IRS2:p-CRKL:RAPGEF1, phospho-Shc1(1-583) {O4'-phospho-L-tyrosine}
  EPO:p-8Y-EPOR:p-12Y-JAK2:LYN:IRS2:p-CRKL:RAPGEF1 = complex of EPO:p-8Y-EPOR:p-12Y-JAK2:LYN:IRS2, p-CRKL:RAPGEF1
  EPO:p-8Y-EPOR:p-12Y-JAK2:LYN:IRS2 = complex of EPO, p-8Y-EPOR:p-12Y-JAK2:LYN:IRS2
  p-8Y-EPOR:p-12Y-JAK2:LYN:IRS2 = complex of 2 IRS2, 2 p-12Y-JAK2 (Jak2), 2 phospho-Epor, 2 Lyn
  p-12Y-JAK2 (Jak2): with O4'-phospho-L-tyrosine at 868, O4'-phospho-L-tyrosine at 966, O4'-phospho-L-tyrosine at 972, O4'-phospho-L-tyrosine at 1008, O4'-phospho-L-tyrosine at 813, O4'-phospho-L-tyrosine at 119, O4'-phospho-L-tyrosine at 221, O4'-phospho-L-tyrosine at 372, O4'-phospho-L-tyrosine at 373, O4'-phospho-L-tyrosine at 570, O4'-phospho-L-tyrosine at 637, O4'-phospho-L-tyrosine at 1007
  phospho-Epor: with O4'-phospho-L-tyrosine at 368, O4'-phospho-L-tyrosine at 426, O4'-phospho-L-tyrosine at 454, O4'-phospho-L-tyrosine at 456, O4'-phospho-L-tyrosine at 468, O4'-phospho-L-tyrosine at 485, O4'-phospho-L-tyrosine at 489, O4'-phospho-L-tyrosine at 504
  p-CRKL:RAPGEF1 = complex of Rapgef1, p-CRKL
  p-CRKL: with O4'-phospho-L-tyrosine
  GRB2-1:VAV1 = complex of GRB2-1, VAV1
  EPO:p-8Y-EPOR:p-12Y-JAK2:LYN:IRS2:p-CRKL:RAPGEF1:p-Y-SHC1:GRB2:VAV1 = complex of EPO:p-8Y-EPOR:p-12Y-JAK2:LYN:IRS2:p-CRKL:RAPGEF1:p-Y-SHC1, GRB2-1:VAV1
References, PMID: 9209406, 7539782, 8677749

Participating genes (10): Crkl, Epo, Epor, Grb2, Irs2, Jak2, Lyn, Rapgef1, Shc1, Vav1

Pathway: Erythropoietin activates RAS
Reactome R-RNO-9027284; GO: positive regulation of Ras protein signal transduction (GO:0046579)

Part of: Signaling by Erythropoietin

References, PMID: 9209406, 7961995, 25887776, 8978277, 11443118, 8677749